One subsystem of KBase model GCF_000008645.1, a genome-scale metabolic model of Methanothermobacter thermautotrophicus str. Delta H: 14 reactions and 25 genes.
The model file names no subsystems; reactions are grouped by the subsystem or pathway that their identifiers have in BiGG, VMH, KEGG or MetaCyc, so a group may be only a fragment of its pathway.

reaction | equation | compartment | EC | gene rule | PMID
D-Fructose-1,6-bisphosphate 1-phosphohydrolase | H2O + D-fructose-1,6-bisphosphate <-> Phosphate + D-fructose-6-phosphate | cytosol | 3.1.3.11 | fbp | -
D-arabino-hex-3-ulose-6-phosphate isomerase | D-arabino-6-Phospho-hex-3-ulose <-> D-fructose-6-phosphate | cytosol | 5.3.1.27 | hxlB and hxlB | -
(2R)-O-phospho-3-sulfolactate sulfo-lyase | Phosphoenolpyruvate + Sulfite -> (2R)-Phosphosulfolactate | cytosol | 4.4.1.19 | comA | -
D-fructose-1,6-bisphosphate D-glyceraldehyde-3-phosphate-lyase (glycerone-phosphate-forming) | D-fructose-1,6-bisphosphate -> Glycerone-phosphate + Glyceraldehyde3-phosphate | cytosol | 4.1.2.13 | - | -
methanol:NAD+ oxidoreductase | NADH + Formaldehyde + H+ -> NAD + Methanol | cytosol | 1.1.1.244 | - | -
Methanol: coenzyme M methyltransferase | Methanol + CoM -> H2O + Methyl CoM | cytosol | 2.1.1.-, 2.1.1.90 | - | -
2-(Methylthio)ethanesulfonate:N-(7-thioheptanoyl)-3-O-phosphothreonine S-(2-sulfoethyl)thiotransferase | Methyl CoM + HTP <-> H+ + Methane + CoM-S-S-CoB | cytosol | 2.8.4.1 | (mcrG and mcrG) or (mcrA and mcrA) or (mcrB and mcrB) | -
Coenzyme B:coenzyme M:methanophenazine oxidoreductase | H+ + CoM-S-S-CoB + Dihydromethanophenazine -> CoM + HTP + Methanophenazine | cytosol | 1.8.98.1 | hdrB or MTH_RS09465 or hdrA | -
5-Methyl-5,6,7,8-tetrahydromethanopterin:2-mercaptoethanesulfonate 2-methyltransferas | CoM + 5-Methyl-H4MPT <-> H4MPT + Methyl CoM | cytosol | 2.1.1.86 | mtrG or mtrF or MTH_RS05530 or mtrA or MTH_RS05515 or mtrH or MTH_RS05525 or mtrC | -
5,10-Methylenetetrahydromethanopterin:coenzyme-F420 oxidoreductase | Reduced coenzyme F420 + 5,10-Methylenetetrahydromethanopterin <-> Coenzyme F420 + 5-Methyl-H4MPT | cytosol | 1.5.98.2, 1.5.99.11 | mer | -
Hydrogen:Coenzyme F420 oxidoreductase | Coenzyme F420 + H2 <-> Reduced coenzyme F420 | cytosol | 1.12.98.1 | frhB or frhG or frhA | -
5,10-Methylenetetrahydromethanopterin:coenzyme-F420 oxidoreductase | H+ + Coenzyme F420 + 5,10-Methylenetetrahydromethanopterin <-> Reduced coenzyme F420 + 5,10-Methenyltetrahydromethanopterin | cytosol | 1.12.98.2, 1.5.98.1, 1.5.99.9 | MTH_RS07000 | -
5,10-Methenyltetrahydromethanopterin 10-hydrolase (decyclizing) | H2O + 5,10-Methenyltetrahydromethanopterin <-> H+ + 5-Formyl-H4MPT | cytosol | 3.5.4.27 | mch | -
Formylmethanofuran:5,6,7,8-tetrahydromethanopterin 5-formyltransferase | Methanofuran + 5-Formyl-H4MPT -> H+ + Formylmethanofuran + H4MPT | cytosol | 2.3.1.101 | fhcD and MTH_RS01860 | -

Genes: fbp, mer, hdrB, MTH_RS09465, hdrA, fhcD, MTH_RS01860, comA, mcrG, mcrA, mcrB, frhB, frhG, frhA, mtrG, mtrF, MTH_RS05530, mtrA, MTH_RS05515, mtrH, MTH_RS05525, mtrC, hxlB, MTH_RS07000, mch

Subsystem: Methane metabolism